L-tryptophan biosynthesis in Caldivirga maquilingensis IC-167

Class: Amino-acid biosynthesis. Proteins placed by automatic annotation (unreviewed entries).

Sub-pathway: L-tryptophan from chorismate
Step 1 of 5: anthranilate synthase (EC 4.1.3.27). Genes: Cmaq_1043 (A8MDL6)
  chorismate + L-glutamine = anthranilate + pyruvate + L-glutamate + H(+) [RHEA:21732]
Step 3 of 5: phosphoribosylanthranilate isomerase (EC 5.3.1.24). Genes: trpF (Cmaq_1044, A8MDL7)
  N-(5-phospho-beta-D-ribosyl)anthranilate = 1-(2-carboxyphenylamino)-1-deoxy-D-ribulose 5-phosphate [RHEA:21540]
Step 4 of 5: indole-3-glycerol-phosphate synthase (EC 4.1.1.48). Genes: Cmaq_0131 (A8MA49)
  1-(2-carboxyphenylamino)-1-deoxy-D-ribulose 5-phosphate + H(+) = (1S,2R)-1-C-(indol-3-yl)glycerol 3-phosphate + CO2 + H2O [RHEA:23476]
Step 5 of 5: tryptophan synthase (EC 4.2.1.20). Genes: trpB (Cmaq_0990, A8MDG5), trpB (Cmaq_1046, A8MDL9), Cmaq_1047 (A8MDM0)
  (1S,2R)-1-C-(indol-3-yl)glycerol 3-phosphate + L-serine = D-glyceraldehyde 3-phosphate + L-tryptophan + H2O [RHEA:10532]
